Fatty acid beta-oxidation in Kribbella antiqua

Class: Lipid metabolism. Proteins placed by automatic annotation (unreviewed entries).

Member: 3-hydroxyacyl-CoA dehydrogenase (EC 1.1.1.35). Genes: EV646_101525 (A0A4R2J0S8), EV646_101456 (A0A4R2J945)
  a (3S)-3-hydroxyacyl-CoA + NAD(+) = a 3-oxoacyl-CoA + NADH + H(+) [RHEA:22432]
